Organism: Plasmodium gallinaceum. Proteins placed by automatic annotation (unreviewed entries).

Member: deoxyhypusine monooxygenase (EC 1.14.99.29). Genes: DOHH (PGAL8A_00498600, A0A1J1H261)
  [eIF5A protein]-deoxyhypusine + AH2 + O2 = [eIF5A protein]-hypusine + A + H2O [RHEA:14101]

Pathway: eIF5A hypusination (protein modification) in Plasmodium gallinaceum.
